Protein export - Methanobrevibacter sp. YE315
KEGG pathway meye03060
Organism: Methanobrevibacter sp. YE315 (Prokaryotes > Archaea > Methanobacteriota > Methanobrevibacter)
The steps and any description are KEGG's general ones. This genome's genes are matched to them by orthology.
Class: Genetic Information Processing > Folding, sorting and degradation

The protein export is the active transport of proteins from the cytoplasm to the exterior of the cell, or to the periplasmic compartment in Gram-negative bacteria. The sec dependent pathway is the general protein export system that transports newly synthesized proteins into or across the cell membrane. The translocation channel is formed from a conserved trimeric membrane protein complex, called the Sec61/SecY complex. The twin-arginine translocation (Tat) pathway is another protein transport system that transports folded proteins in bacteria, archaea, and chloroplasts. Many Tat systems comprise three functionally different membrane proteins, TatA, TatB, and TatC, but TatA and TatE seem to have overlapping functions, with TatA having by far the more important role.

Genes
- TL18_07375: preprotein translocase subunit SecY [K03076]
- TL18_00645: signal recognition particle [K03106; EC 3.6.5.4]
- TL18_01175: cell division protein FtsY [K03110]
- secE (TL18_01500): preprotein translocase subunit SecE [K07342]
- TL18_06925: signal recognition particle [K03105]
- TL18_10120: arsenic ABC transporter ATPase [K01551; EC 7.3.2.7, 7.3.-.-]
- TL18_10475: signal peptidase I [K13280; EC 3.4.21.89]
